Streptomycin biosynthesis in Paraburkholderia fungorum
Subsystem of Paraburkholderia_fungorum_MAG_01_testmultiplegenomes (TheMEMOLab/SalmonMicrobialGenomeAtlas_SMGA), a genome-scale metabolic model of Paraburkholderia fungorum. It holds 6 reactions and 4 genes.
The model file names no subsystems; reactions are grouped by the subsystem or pathway that their identifiers have in BiGG, VMH, KEGG or MetaCyc, so a group may be only a fragment of its pathway.

1. ATP D glucose 6 phosphotransferase, EC 2.7.1.1, 2.7.1.2
   ATP + D-Glucose <=> H+ + ADP + D-Glucose 6-phosphate  (cytosol)
   Genes: Paraburkholderia_fungorum_MAG_01__testmultiplegenomes.RAST.CDS.728

2. myo Inositol NAD plus 2 oxidoreductase, EC 1.1.1.18
   NAD+ + Myo-Inositol <=> H+ + NADH + 2-Inosose  (cytosol)
   Genes: (Paraburkholderia_fungorum_MAG_01__testmultiplegenomes.RAST.CDS.376 or Paraburkholderia_fungorum_MAG_01__testmultiplegenomes.RAST.CDS.377) or (Paraburkholderia_fungorum_MAG_01__testmultiplegenomes.RAST.CDS.377 or Paraburkholderia_fungorum_MAG_01__testmultiplegenomes.RAST.CDS.376)

3. dTTP alpha D glucose 1 phosphate thymidylyltransferase, EC 2.7.7.24
   DTTP + D-Glucose 1-phosphate => Diphosphate + DTDPglucose  (cytosol)
   Genes: unknown gene

4. dTDPglucose 4 6 hydro lyase, EC 4.2.1.46
   DTDPglucose => H2O + DTDP-4-dehydro-6-deoxy-D-glucose  (cytosol)
   Genes: Paraburkholderia_fungorum_MAG_01__testmultiplegenomes.RAST.CDS.2296

5. dTDP 4 dehydro 6 deoxy D glucose 3 5 epimerase, EC 5.1.3.13
   DTDP-4-dehydro-6-deoxy-D-glucose => DTDP-4-dehydro-6-deoxy-L-mannose  (cytosol)
   Genes: unknown gene

6. dTDP 6 deoxy L mannose NADP plus 4 oxidoreductase, EC 1.1.1.133
   H+ + NADPH + DTDP-4-dehydro-6-deoxy-L-mannose => NADP+ + DTDP-L-rhamnose  (cytosol)
   Genes: unknown gene

Genes: Paraburkholderia_fungorum_MAG_01__testmultiplegenomes.RAST.CDS.728, Paraburkholderia_fungorum_MAG_01__testmultiplegenomes.RAST.CDS.376, Paraburkholderia_fungorum_MAG_01__testmultiplegenomes.RAST.CDS.377, Paraburkholderia_fungorum_MAG_01__testmultiplegenomes.RAST.CDS.2296